Organism: Didymella exigua CBS 183.55. Proteins placed by automatic annotation (unreviewed entries).

Sub-pathway: lanosterol from farnesyl diphosphate
Step 1 of 3: squalene synthase (EC 2.5.1.21). Genes: M421DRAFT_415110 (A0A6A5S2D0)
  2 (2E,6E)-farnesyl diphosphate + NADH + H(+) = squalene + 2 diphosphate + NAD(+) [RHEA:32299]
  2 (2E,6E)-farnesyl diphosphate + NADPH + H(+) = squalene + 2 diphosphate + NADP(+) [RHEA:32295]
Step 2 of 3: squalene monooxygenase (EC 1.14.14.17). Genes: M421DRAFT_101777 (A0A6A5RGD2)
  squalene + reduced [NADPH--hemoprotein reductase] + O2 = (S)-2,3-epoxysqualene + oxidized [NADPH--hemoprotein reductase] + H2O + H(+) [RHEA:25282]

Pathway: lanosterol biosynthesis (terpene metabolism) in Didymella exigua CBS 183.55.
